MapMan bin: RNA processing > RNA modification > mRNA methylation > N6-methyladenosine methylation reading
Species: Trochodendron aralioides
Database: MapMan bin assignment (PLAZA 5.0)
Identifier: 16.5.8.2
Parent bin: RNA processing > RNA modification > mRNA methylation
Child terms with annotated genes: RNA processing > RNA modification > mRNA methylation > N6-methyladenosine methylation reading > methylation reader (ECT) (12)

RNA processing > RNA modification > mRNA methylation > N6-methyladenosine methylation reading > methylation reader (ECT) (12):
- TAR633G1859
- TAR381G0966
- TAR636G0779
- TAR636G0066
- TAR623G0458
- TAR624G0667
- TAR626G1839
- TAR369G0151
- TAR636G1100
- TAR362G1156
- TAR625G0563
- TAR365G0151
